L-proline degradation into L-glutamate in Legionella shakespearei DSM 23087

Class: Amino-acid degradation. Proteins placed by automatic annotation (unreviewed entries).

Sub-pathway: L-glutamate from L-proline
Step 2 of 2: L-glutamate gamma-semialdehyde dehydrogenase (EC 1.2.1.88); proline dehydrogenase (EC 1.5.5.2). Genes: Lsha_1552 (A0A0W0YW89)
  L-glutamate 5-semialdehyde + NAD(+) + H2O = L-glutamate + NADH + 2 H(+) [RHEA:30235]
  L-proline + a quinone = (S)-1-pyrroline-5-carboxylate + a quinol + H(+) [RHEA:23784]
